# Tyrosine metabolism - Acinetobacter variabilis
KEGG pathway avb00350
Organism: Acinetobacter variabilis (Prokaryotes > Bacteria > other Gammaproteobacteria > Acinetobacter)
The steps and any description are KEGG's general ones. This genome's genes are matched to them by orthology.
Class: Metabolism > Amino acid metabolism

[Tyrosine degradation, tyrosine => homogentisate (module M00044, partly present)]
(1) L-Tyrosine <=> 3-(4-Hydroxyphenyl)pyruvate. L-Tyrosine + 2-Oxoglutarate <=> 3-(4-Hydroxyphenyl)pyruvate + L-Glutamate (R00734, EC 2.6.1.1, 2.6.1.57, 2.6.1.9). Catalysed by aspartate aminotransferase: aspC (RYU24_10330); histidinol-phosphate aminotransferase: hisC (RYU24_24640), hisC2 (RYU24_10890); aromatic-amino-acid transaminase: tyrB (RYU24_23160).
(2) 3-(4-Hydroxyphenyl)pyruvate => Homogentisate. 3-(4-Hydroxyphenyl)pyruvate + Oxygen <=> Homogentisate + CO2 (R02521, EC 1.13.11.27). Catalysed by 4-hydroxyphenylpyruvate dioxygenase: hpd (RYU24_23140).
(3) Homogentisate => 4-Maleylacetoacetate. Reaction R02519. No gene is listed for this step.
(4) 4-Maleylacetoacetate <=> 4-Fumarylacetoacetate (R03181, EC 5.2.1.2). Catalysed by maleylacetoacetate isomerase: hmgA (RYU24_23190).
(5) 4-Fumarylacetoacetate => Acetoacetate + Fumarate. Acetoacetate + Fumarate <=> 4-Fumarylacetoacetate + H2O (R01364, EC 3.7.1.2). Catalysed by fumarylacetoacetase: hmgB (RYU24_23180).

[Further reactions]
5-Carboxymethyl-2-hydroxymuconate <=> 5-Carboxy-2-oxohept-3-enedioate (R04379, EC 5.3.3.10). Catalysed by 5-carboxymethyl-2-hydroxymuconate isomerase: RYU24_07170.
2,4-Dihydroxyhept-2-enedioate => Succinate semialdehyde. Succinate semialdehyde + Pyruvate <=> 2,4-Dihydroxyhept-2-enedioate (R01647, EC 4.1.2.52). Catalysed by 4-hydroxy-2-oxoheptanedioate aldolase: RYU24_17830.
Succinate semialdehyde => Succinate. Succinate semialdehyde + NAD+ + H2O <=> Succinate + NADH + H+ (R00713, EC 1.2.1.16). Catalysed by succinate-semialdehyde dehydrogenase / glutarate-semialdehyde dehydrogenase: RYU24_01990, gabD (RYU24_11690).
Succinate semialdehyde => Succinate. Succinate semialdehyde + NADP+ + H2O <=> Succinate + NADPH + H+ (R00714, EC 1.2.1.16, 1.2.1.79). Catalysed by succinate-semialdehyde dehydrogenase / glutarate-semialdehyde dehydrogenase: RYU24_01990, gabD.
3,4-Dihydroxyphenylethyleneglycol <=> 3,4-Dihydroxymandelaldehyde. 3,4-Dihydroxyphenylethyleneglycol + NAD+ <=> 3,4-Dihydroxymandelaldehyde + NADH + H+ (R04880, EC 1.1.1.1). Catalysed by alcohol dehydrogenase: dhaT (RYU24_08450), gbsB (RYU24_12910); S-(hydroxymethyl)glutathione dehydrogenase / alcohol dehydrogenase: adhC (RYU24_15010).
